MapMan bin: Chromatin organisation > post-translational histone modification > PRC1 bifunctional histone ubiquitination and methylation reader complex
Species: Oryza sativa Kitaake
Database: MapMan bin assignment (PLAZA 5.0)
Identifier: 12.3.6
Parent bin: Chromatin organisation > post-translational histone modification
Child terms with annotated genes: Chromatin organisation > post-translational histone modification > PRC1 bifunctional histone ubiquitination and methylation reader complex > core components (8); Chromatin organisation > post-translational histone modification > PRC1 bifunctional histone ubiquitination and methylation reader complex > associated factors (16)

Chromatin organisation > post-translational histone modification > PRC1 bifunctional histone ubiquitination and methylation reader complex > core components (8):
- OsKitaake03g375600
- OsKitaake03g333100
- OsKitaake09g015700
- OsKitaake05g200000
- OsKitaake10g055400
- OsKitaake01g363200
- OsKitaake03g264600
- OsKitaake12g201200

Chromatin organisation > post-translational histone modification > PRC1 bifunctional histone ubiquitination and methylation reader complex > associated factors (16):
OsKitaake07g082300 OsKitaake07g190200 OsKitaake05g164200 OsKitaake03g376700 OsKitaake09g085400 OsKitaake03g391900 OsKitaake01g427700 OsKitaake02g211800 OsKitaake01g041400 OsKitaake04g143700 OsKitaake07g224600 OsKitaake11g088700 OsKitaake05g047800 OsKitaake07g056500 OsKitaake08g155500 OsKitaake07g274600
